EMBL GEMs Desulfonatronum thioautotrophicum ASO4 1: Transport, Outer Membrane
Organism: Desulfonatronum thioautotrophicum ASO4 1
21 reactions and 9 genes.
The model file names no subsystems; reactions are grouped by the subsystem or pathway that their identifiers have in BiGG, VMH, KEGG or MetaCyc, so a group may be only a fragment of its pathway.

- 3-Methylbutanoic acid [extracellular space] <-> 3-Methylbutanoic acid [periplasm]. 3-methylbutanoic acid transport via diffusion (extracellular to periplasm), encoded by WP_045222368.1 or WP_052812925.1.
- Arsenate [extracellular space] <-> Arsenate [periplasm]. Arsenate transporter (extracellular to periplasm), encoded by WP_045222368.1 or WP_052812925.1.
- Benzoate [extracellular space] <-> Benzoate [periplasm]. Benzoate transport via diffusion (extracellular to periplasm), encoded by WP_045222368.1 or WP_052812925.1.
- Dodecanoate (n-C12:0) [extracellular space] -> Dodecanoate (n-C12:0) [periplasm]. Fatty acid (dodecanoate) transport via facilitated irreversible diffusion (extracellular to periplasm), encoded by WP_052813212.1.
- Fe-enterobactin [extracellular space] + H+ [periplasm] -> H+ [cytosol] + Fe-enterobactin [periplasm]. Fe-enterobactin transport via ton system (extracellular), no gene assigned.
- Guanine [extracellular space] <-> Guanine [periplasm]. Guanine transport via diffusion (extracellular to periplasm), encoded by WP_045222368.1 or WP_052812925.1.
- Hexadecanoate (n-C16:0) [extracellular space] -> Hexadecanoate (n-C16:0) [periplasm]. Hexadecanoate transport via facilitated irreversible diffusion (extracellular to periplasm), encoded by WP_052813212.1.
- Hexadecenoate (n-C16:1) [extracellular space] -> Hexadecenoate (n-C16:1) [periplasm]. Hexadecenoate transport via facilitated irreversible diffusion (extracellular to periplasm), encoded by WP_052813212.1.
- 4-Hydroxyphenylacetate [extracellular space] <-> 4-Hydroxyphenylacetate [periplasm]. 4-hydroxyphenylacetate transport via diffusion (extracellular to periplasm), encoded by WP_084604473.1.
- KDO(2)-lipid IV(A) [periplasm] -> KDO(2)-lipid IV(A) [extracellular space]. KDO(2)-lipid IV A transport via vector (periplasm to extracellular), no gene assigned.
- Octadecanoate (n-C18:0) [extracellular space] -> Octadecanoate (n-C18:0) [periplasm]. Octadecanoate transport via facilitated irreversible diffusion (extracellular to periplasm), encoded by WP_052813212.1.
- Oxalate [extracellular space] <-> Oxalate [periplasm]. Oxalate:Formate antiporter (extracellular to periplasm), encoded by WP_045222368.1 or WP_052812925.1.
- Protoheme [periplasm] -> Protoheme [extracellular space]. Protoheme transport irreversible out via diffusion (periplasm to extracellular), no gene assigned.
- H+ [periplasm] + Salmochelin-S4-Fe-III [extracellular space] -> H+ [cytosol] + Salmochelin-S4-Fe-III [periplasm]. Salmochelin S4 Fe III transport via ton system extracellular, no gene assigned.
- Toluene [extracellular space] <-> Toluene [periplasm]. Toluene  outer membrane porin transport, encoded by WP_045222368.1 or WP_052812925.1.
- Tetradecanoate (n-C14:0) [extracellular space] -> Tetradecanoate (n-C14:0) [periplasm]. Tetradecanoate transport via facilitated irreversible diffusion (extracellular to periplasm), encoded by WP_052813212.1.
- Tetradecenoate (n-C14:1) [extracellular space] -> Tetradecenoate (n-C14:1) [periplasm]. Tetradecenoate transport via facilitated irreversible diffusion (extracellular to periplasm), encoded by WP_052813212.1.
- Novobiocin [extracellular space] <-> Novobiocin [periplasm]. Novobiocin transport via diffusion (extracellular to periplasm), spontaneous (no gene).
- H+ [periplasm] + Novobiocin [periplasm] -> H+ [cytosol] + Novobiocin [extracellular space]. Novobiocin transport via TolC system, encoded by (WP_045220965.1 and WP_045222670.1 and WP_052813355.1) or (WP_045222670.1 and WP_045222672.1 and WP_052813355.1) or (WP_045222670.1 and WP_052813355.1 and WP_084605232.1).
- Rifampin [extracellular space] <-> Rifampin [periplasm]. Rifampin transport via diffusion (extracellular to periplasm), spontaneous (no gene).
- H+ [periplasm] + Rifampin [periplasm] -> H+ [cytosol] + Rifampin [extracellular space]. Rifampin transport via TolC system, encoded by (WP_045220965.1 and WP_045222670.1 and WP_052813355.1) or (WP_045222670.1 and WP_045222672.1 and WP_052813355.1) or (WP_045222670.1 and WP_052813355.1 and WP_084605232.1).